Lipoprotein biosynthesis (N-acyl transfer) in Acidiphilium rubrum

Class: Protein modification. Proteins placed by automatic annotation (unreviewed entries).

Member: apolipoprotein N-acyltransferase (EC 2.3.1.269). Genes: lnt (SAMN05421828_104117, A0A8G2CJ05)
  N-terminal S-1,2-diacyl-sn-glyceryl-L-cysteinyl-[lipoprotein] + a glycerophospholipid = N-acyl-S-1,2-diacyl-sn-glyceryl-L-cysteinyl-[lipoprotein] + a 2-acyl-sn-glycero-3-phospholipid + H(+) [RHEA:48228]
